Organism: Nocardia bhagyanarayanae. Proteins placed by automatic annotation (unreviewed entries).

Other members. Genes: FB390_6135 (A0A543EWM6), FB390_5353 (A0A543FIC5)

Pathway: phytoene biosynthesis (carotenoid biosynthesis) in Nocardia bhagyanarayanae.
